# Coenzyme metabolism > molybdenum cofactor biosynthesis > molybdopterin biosynthesis > molybdopterin synthase complex

Organism: Zea mays
Source: MapMan bin assignment (MapMan store resource 537)

Coenzyme metabolism > molybdenum cofactor biosynthesis > molybdopterin biosynthesis > molybdopterin synthase complex > catalytic component CNX6 (1):
- LOC100284923 (uncharacterized LOC100284923)

Coenzyme metabolism > molybdenum cofactor biosynthesis > molybdopterin biosynthesis > molybdopterin synthase complex > sulfur carrier component CNX7 (2):
LOC100281638, LOC103655479

Identifier: 7.1.2.2
Parent bin: Coenzyme metabolism > molybdenum cofactor biosynthesis > molybdopterin biosynthesis
Child terms with annotated genes: Coenzyme metabolism > molybdenum cofactor biosynthesis > molybdopterin biosynthesis > molybdopterin synthase complex > catalytic component CNX6 (1); Coenzyme metabolism > molybdenum cofactor biosynthesis > molybdopterin biosynthesis > molybdopterin synthase complex > sulfur carrier component CNX7 (2)
